MapMan bin: Protein homeostasis > protein quality control > smallHsp holdase chaperone activities > class-ER protein
Species: Petunia axillaris
Database: MapMan bin assignment (PLAZA 5.0)
Identifier: 19.1.8.12
Parent bin: Protein homeostasis > protein quality control > smallHsp holdase chaperone activities

Genes assigned to this bin (4):
Peaxi162Scf00000g00062, Peaxi162Scf00011g00203, Peaxi162Scf00071g00002, Peaxi162Scf00391g00042
